acetyl-CoA biosynthesis III (from citrate)

Organism: Sorghum bicolor
Source: SorghumBicolorCyc table of 20230103 (computationally predicted pathway/genome database)

Reaction steps:
1. citrate + coenzyme A + ATP => oxaloacetate + acetyl-CoA + phosphate + ADP (EC 2.3.3.8; ATP-CITRATE-PRO-S--LYASE-RXN)
   enzyme: ATP-citrate synthase, encoded by Sobic.003G143700, Sobic.005G222200, Sobic.008G132700

Genes (3): Sobic.003G143700, Sobic.005G222200, Sobic.008G132700

Identifier: PWY-5172
Pathway class: Acetyl-CoA Biosynthesis
Part of: superpathway of acetyl-CoA biosynthesis
Evidence in the reference record: computational

Summary (from the reference record of this pathway):
Acetyl-CoA is a central metabolite that plays important roles in many aspects of metabolism. In plants, like in animals, mitochondrial acetyl-CoA feeds into the TCA cycle for the generation of energy and reducing power. In the plastid, acetyl-CoA serves as a substrate for de novo fatty acid biosynthesis. In the plant cell cytosol, acetyl-CoA, its derivative malonyl-CoA to be precise, is a precursor for the synthesis of very long chain fatty acids and many secondary metabolites including flavonoids and terpenoids. The distinct pools of acetyl-CoA are generated via different biosynthetic routes in plants. The mitochondrial and plastid acetyl-CoA pools are derived from pyruvate by pyruvate dehydrogenase complex (see pathway pyruvate decarboxylation to acetyl CoA), whereas, the cytosolic pool is derived from citrate and ATP, catalyzed by ATP-citrate lyase. Besides plants, the pathway for acetyl-CoA biosynthesis from cirate, illustrated here, also occurs in vertebrates. In vertebrates, de novo fatty acid biosynthesis and cholesterol genesis are cytosolic processes. The acetyl-CoA synthesized from citrate in the cytosol feeds into these processes.
